AGORA2 Pyramidobacter piscolens W5455: Fructose and mannose metabolism
Organism: Pyramidobacter piscolens W5455
4 reactions and 4 genes.
Reactions are grouped by the subsystem they have in other AGORA2 strains.

- D-Mannose 1-phosphate ⇌ D-Mannose 6-phosphate in the cytoplasm. Phosphomannomutase (EC 5.4.2.8), encoded by g.1034.peg.599.
- ATP + D-Glyceraldehyde → ADP + Glyceraldehyde 3-phosphate + H+ in the cytoplasm. Triokinase (EC 2.7.1.28), encoded by g.1034.peg.35.
- D-glucose ⇌ D-Fructose in the cytoplasm. xylose isomerase (EC 5.3.1.5), encoded by g.1034.peg.1969.
- ATP + D-Fructose → ADP + D-Fructose 6-phosphate + H+ in the cytoplasm. Hexokinase (D-Fructose:ATP) (EC 2.7.1.1, 2.7.1.4), encoded by g.1034.peg.2216.